Organism: Nocardioides panzhihuensis. Proteins placed by automatic annotation (unreviewed entries).

Sub-pathway: L-kynurenine from L-tryptophan
Step 1 of 2: tryptophan 2,3-dioxygenase (EC 1.13.11.11). Genes: kynA (BJ988_000719, A0A7Z0IQP9)
  L-tryptophan + O2 = N-formyl-L-kynurenine [RHEA:24536]
Step 2 of 2: arylformamidase (EC 3.5.1.9). Genes: kynB (BJ988_000721, A0A7Z0DIF6)
  N-formyl-L-kynurenine + H2O = L-kynurenine + formate + H(+) [RHEA:13009]

Pathway: L-tryptophan degradation via kynurenine pathway (amino-acid degradation) in Nocardioides panzhihuensis.
